A KEGG organism pathway
Organism: Polynucleobacter corsicus (Prokaryotes > Bacteria > Betaproteobacteria > Polynucleobacter)
Projected from a reference pathway through KEGG orthologs, so not all of it need apply to this organism.

Reaction sequence 1 (genes listed for only part of it)
1) Chorismate <=> 4-Hydroxybenzoate. Reaction R01302. No gene is listed for this step.
2) 4-Hydroxybenzoate + all-trans-Polyprenyl diphosphate => 4-Hydroxy-3-polyprenylbenzoate. all-trans-Polyprenyl diphosphate + 4-Hydroxybenzoate <=> 4-Hydroxy-3-polyprenylbenzoate + Diphosphate (R05000, EC 2.5.1.39). Catalysed by 4-hydroxybenzoate polyprenyltransferase: ubiA (C2747_09005).
3) 4-Hydroxy-3-polyprenylbenzoate => 2-Polyprenylphenol. Reaction R04985. No gene is listed for this step.
4) 2-Polyprenylphenol => 2-Polyprenyl-6-hydroxyphenol. 2-Polyprenylphenol + NADPH + H+ + Oxygen <=> 2-Polyprenyl-6-hydroxyphenol + NADP+ + H2O (R08768, EC 1.14.13.240). Catalysed by 2-polyprenylphenol 6-hydroxylase: C2747_00765.
5) 2-Polyprenyl-6-hydroxyphenol => 2-Polyprenyl-6-methoxyphenol. 2-Polyprenyl-6-hydroxyphenol + S-Adenosyl-L-methionine <=> 2-Polyprenyl-6-methoxyphenol + S-Adenosyl-L-homocysteine (R08769, EC 2.1.1.222). Catalysed by 2-polyprenyl-6-hydroxyphenyl methylase / 3-demethylubiquinone-9 3-methyltransferase: ubiG (C2747_08030).
6) 2-Polyprenyl-6-methoxyphenol => 2-Methoxy-6-all-trans-polyprenyl-1,4-benzoquinol. 2-Polyprenyl-6-methoxyphenol + Oxygen <=> 2-Methoxy-6-all-trans-polyprenyl-1,4-benzoquinol + H2O (R12658, EC 1.14.13.-). Catalysed by 2-octaprenyl-6-methoxyphenol hydroxylase: C2747_09365.
7) 2-Methoxy-6-all-trans-polyprenyl-1,4-benzoquinol => 5-Methoxy-2-methyl-3-(all-trans-polyprenyl)benzene-1,4-diol. S-Adenosyl-L-methionine + 2-Methoxy-6-all-trans-polyprenyl-1,4-benzoquinol <=> S-Adenosyl-L-homocysteine + 5-Methoxy-2-methyl-3-(all-trans-polyprenyl)benzene-1,4-diol (R09737, EC 2.1.1.201). Catalysed by demethylmenaquinone methyltransferase / 2-methoxy-6-polyprenyl-1,4-benzoquinol methylase: ubiE (C2747_09490).
8) 5-Methoxy-2-methyl-3-(all-trans-polyprenyl)benzene-1,4-diol => 3-Demethylubiquinol. 5-Methoxy-2-methyl-3-(all-trans-polyprenyl)benzene-1,4-diol + Reduced acceptor + Oxygen <=> 3-Demethylubiquinol + Acceptor + H2O (R12067, EC 1.14.99.60). Catalysed by 3-demethoxyubiquinol 3-hydroxylase: coq7 (C2747_00850), C2747_08450.
9) 3-Demethylubiquinol => Ubiquinol. S-Adenosyl-L-methionine + 3-Demethylubiquinol <=> S-Adenosyl-L-homocysteine + Ubiquinol (R12657, EC 2.1.1.64). Catalysed by 2-polyprenyl-6-hydroxyphenyl methylase / 3-demethylubiquinone-9 3-methyltransferase: ubiG.

Further reactions
* Demethylmenaquinol => Menaquinol. Demethylmenaquinol + S-Adenosyl-L-methionine <=> Menaquinol + S-Adenosyl-L-homocysteine (R09736, EC 2.1.1.163). Catalysed by demethylmenaquinone methyltransferase / 2-methoxy-6-polyprenyl-1,4-benzoquinol methylase: ubiE.
* Phylloquinone => Phylloquinol. Phylloquinone + NADH + H+ <=> Phylloquinol + NAD+ (R03816, EC 1.6.5.2). Catalysed by NAD(P)H dehydrogenase (quinone): wrbA (C2747_04740).
* Links 2-Polyprenyl-3-methyl-6-methoxy-1,4-benzoquinone and 2-Polyprenyl-3-methyl-5-hydroxy-6-methoxy-1,4-benzoquinone. 2-Polyprenyl-3-methyl-6-methoxy-1,4-benzoquinone + Reduced acceptor + Oxygen <=> 2-Polyprenyl-3-methyl-5-hydroxy-6-methoxy-1,4-benzoquinone + Acceptor + H2O (R08775, EC 1.14.13.-). Catalysed by 3-demethoxyubiquinol 3-hydroxylase: coq7, C2747_08450.
* Menaquinone => Menaquinol. Menaquinone + H+ + NADH <=> Menaquinol + NAD+ (R02964, EC 1.6.5.2). Catalysed by NAD(P)H dehydrogenase (quinone): wrbA.
* 2-Polyprenyl-6-methoxyphenol + Oxygen <=> 2-Polyprenyl-6-methoxy-1,4-benzoquinone + H2O (R08773, EC 1.14.13.-). Catalysed by 2-octaprenyl-6-methoxyphenol hydroxylase: C2747_09365.
* 2-Polyprenyl-6-methoxy-1,4-benzoquinone + S-Adenosyl-L-methionine <=> 2-Polyprenyl-3-methyl-6-methoxy-1,4-benzoquinone + S-Adenosyl-L-homocysteine (R08774). Catalysed by demethylmenaquinone methyltransferase / 2-methoxy-6-polyprenyl-1,4-benzoquinol methylase: ubiE.

This pathway is Ubiquinone and other terpenoid-quinone biosynthesis - Polynucleobacter corsicus.
KEGG pathway pcos00130
Class: Metabolism > Metabolism of cofactors and vitamins
